Thiamine metabolism - Streptomyces rutgersensis
KEGG pathway srug00730
Organism: Streptomyces rutgersensis (Prokaryotes > Bacteria > Actinomycetota > Streptomyces)
The steps and any description are KEGG's general ones. This genome's genes are matched to them by orthology.
Class: Metabolism > Metabolism of cofactors and vitamins

[Thiamine biosynthesis, prokaryotes, AIR (+ DXP/glycine) => TMP/TPP (module M00895, partly present)]
1. Sulfur-carrier protein => Adenylyl-[sulfur-carrier protein]. Reaction R07459. No gene is listed for this step.
2. Adenylyl-[sulfur-carrier protein] => Thiocarboxy-[sulfur-carrier protein]. [Enzyme]-S-sulfanylcysteine + Adenylyl-[sulfur-carrier protein] + Reduced acceptor <=> AMP + Thiocarboxy-[sulfur-carrier protein] + [Enzyme]-cysteine + Acceptor (R07461, EC 2.8.1.4). Catalysed by tRNA uracil 4-sulfurtransferase: thiI (F0345_16145).
3. New starting compound: Glycine => Iminoglycine. Glycine + Oxygen <=> Iminoglycine + Hydrogen peroxide (R07463, EC 1.4.3.19). Catalysed by glycine oxidase: thiO (F0345_06240).
4. 1-Deoxy-D-xylulose 5-phosphate + Iminoglycine + Thiocarboxy-[sulfur-carrier protein] => 2-[(2R,5Z)-2-Carboxy-4-methylthiazol-5(2H)-ylidene]ethyl phosphate. 1-Deoxy-D-xylulose 5-phosphate + Iminoglycine + Thiocarboxy-[sulfur-carrier protein] <=> 2-[(2R,5Z)-2-Carboxy-4-methylthiazol-5(2H)-ylidene]ethyl phosphate + Sulfur-carrier protein + 2 H2O (R10247, EC 2.8.1.10). Catalysed by thiazole synthase: F0345_06250.
5. 2-[(2R,5Z)-2-Carboxy-4-methylthiazol-5(2H)-ylidene]ethyl phosphate => 2-(2-Carboxy-4-methylthiazol-5-yl)ethyl phosphate. Reaction R09977. No gene is listed for this step.
6. New starting compound: Aminoimidazole ribotide => 4-Amino-2-methyl-5-(phosphooxymethyl)pyrimidine. Aminoimidazole ribotide + S-Adenosyl-L-methionine <=> 4-Amino-2-methyl-5-(phosphooxymethyl)pyrimidine + 5'-Deoxyadenosine + L-Methionine + Formate + CO (R03472, EC 4.1.99.17). Catalysed by phosphomethylpyrimidine synthase: thiC (F0345_14385).
7. 4-Amino-2-methyl-5-(phosphooxymethyl)pyrimidine => 4-Amino-5-hydroxymethyl-2-methylpyrimidine diphosphate. ATP + 4-Amino-2-methyl-5-(phosphooxymethyl)pyrimidine <=> ADP + 4-Amino-5-hydroxymethyl-2-methylpyrimidine diphosphate (R04509, EC 2.7.4.7). Catalysed by hydroxymethylpyrimidine/phosphomethylpyrimidine kinase: thiD (F0345_21785).
8. 4-Amino-5-hydroxymethyl-2-methylpyrimidine diphosphate + 2-(2-Carboxy-4-methylthiazol-5-yl)ethyl phosphate => Thiamin monophosphate. 4-Amino-5-hydroxymethyl-2-methylpyrimidine diphosphate + 2-(2-Carboxy-4-methylthiazol-5-yl)ethyl phosphate <=> Thiamin monophosphate + Diphosphate + CO2 (R10712, EC 2.5.1.3). Catalysed by thiamine-phosphate pyrophosphorylase: F0345_06225.
9. Thiamin monophosphate => Thiamin diphosphate. ATP + Thiamin monophosphate <=> ADP + Thiamin diphosphate (R00617, EC 2.7.4.16). Catalysed by thiamine-monophosphate kinase: F0345_21780.

[Thiamine salvage pathway, HMP/HET => TMP (module M00899, partly present)]
1. 5-(2-Hydroxyethyl)-4-methylthiazole => 4-Methyl-5-(2-phosphooxyethyl)thiazole. Reaction R04448. No gene is listed for this step.
2. New starting compound: 4-Amino-5-hydroxymethyl-2-methylpyrimidine => 4-Amino-2-methyl-5-(phosphooxymethyl)pyrimidine. ATP + 4-Amino-5-hydroxymethyl-2-methylpyrimidine <=> ADP + 4-Amino-2-methyl-5-(phosphooxymethyl)pyrimidine (R03471, EC 2.7.1.49). Catalysed by hydroxymethylpyrimidine/phosphomethylpyrimidine kinase: thiD.
3. 4-Amino-2-methyl-5-(phosphooxymethyl)pyrimidine => 4-Amino-5-hydroxymethyl-2-methylpyrimidine diphosphate. Reaction R04509 (thiD), as in step 7 of module M00895.
4. 4-Amino-5-hydroxymethyl-2-methylpyrimidine diphosphate + 4-Methyl-5-(2-phosphooxyethyl)thiazole => Thiamin monophosphate. 4-Amino-5-hydroxymethyl-2-methylpyrimidine diphosphate + 4-Methyl-5-(2-phosphooxyethyl)thiazole <=> Diphosphate + Thiamin monophosphate (R03223, EC 2.5.1.3). Catalysed by thiamine-phosphate pyrophosphorylase: F0345_06225.

[Further reactions]
- Thiamin monophosphate => Thiamine. Thiamin monophosphate + H2O <=> Thiamine + Orthophosphate (R02135, EC 3.1.3.100). Catalysed by ribosome biogenesis GTPase / thiamine phosphate phosphatase: rsgA (F0345_20140), rsgA (F0345_24330), rsgA (F0345_27850).
- Thiamin diphosphate => Thiamin monophosphate. Thiamin diphosphate + H2O <=> Thiamin monophosphate + Orthophosphate (R00615, EC 3.6.1.-). Catalysed by ribosome biogenesis GTPase / thiamine phosphate phosphatase: rsgA.
- Thiamin diphosphate => Thiamin triphosphate. Thiamin diphosphate + ADP <=> Thiamin triphosphate + AMP (R11319, EC 2.7.4.3). Catalysed by adenylate kinase: F0345_10685.
- D-Glyceraldehyde 3-phosphate + Pyruvate => 1-Deoxy-D-xylulose 5-phosphate. Pyruvate + D-Glyceraldehyde 3-phosphate <=> 1-Deoxy-D-xylulose 5-phosphate + CO2 (R05636, EC 2.2.1.7). Catalysed by 1-deoxy-D-xylulose-5-phosphate synthase: dxs (F0345_23820).
- [Enzyme]-cysteine + L-Cysteine => [Enzyme]-S-sulfanylcysteine. [Enzyme]-cysteine + L-Cysteine <=> [Enzyme]-S-sulfanylcysteine + L-Alanine (R07460, EC 2.8.1.7). Catalysed by cysteine desulfurase: F0345_06470, F0345_21355.

[Compounds on the reference map, across all species]
NAD+; Pyridoxal phosphate; Pyruvate; Glycine; Thiamin diphosphate; L-Tyrosine; L-Cysteine; D-Glyceraldehyde 3-phosphate; Thiamine; Thiamin monophosphate; 4-Amino-5-hydroxymethyl-2-methylpyrimidine; Thiamine acetic acid; Thiamin triphosphate; Aminoimidazole ribotide; 5-(2-Hydroxyethyl)-4-methylthiazole; 4-Methyl-5-(2-phosphooxyethyl)thiazole; 4-Amino-2-methyl-5-(phosphooxymethyl)pyrimidine; 4-Amino-5-hydroxymethyl-2-methylpyrimidine diphosphate; Thiamine aldehyde; 1-Deoxy-D-xylulose 5-phosphate; Iminoglycine; Sulfur-carrier protein; [Enzyme]-cysteine; [Enzyme]-S-sulfanylcysteine; Adenylyl-[sulfur-carrier protein]; Thiocarboxy-[sulfur-carrier protein]; N-Formyl-4-amino-5-aminomethyl-2-methylpyrimidine; 2-[(2R,5Z)-2-Carboxy-4-methylthiazol-5(2H)-ylidene]ethyl phosphate; 2-(2-Carboxy-4-methylthiazol-5-yl)ethyl phosphate; 4-Amino-5-aminomethyl-2-methylpyrimidine; ADP-5-ethyl-4-methylthiazole-2-carboxylate

[Related pathways]
- Glycolysis / Gluconeogenesis; Purine metabolism; Glycine, serine and threonine metabolism; Cysteine and methionine metabolism; Phenylalanine, tyrosine and tryptophan biosynthesis; Vitamin B6 metabolism
